A KEGG organism pathway
Organism: Aphidius gifuensis (Eukaryotes > Animals > Insects > Hymenoptera)
Derived from the reference map by orthology, which does not show that the pathway is active here.

## Interactions and regulation (reference wiring, genes placed by orthology)
- aos inhibits Egfr.
- Egfr activates drk.
- Sos binds drk.
- 122858226 [KRAS]/122858231 [KRAS]/122858395 [KRAS] binds drk.
- 122858226 [KRAS]/122858231 [KRAS]/122858395 [KRAS] activates Raf.
- Raf phosphorylates Dsor1.
- Dsor1 phosphorylates rl.
- rl phosphorylates pnt.
- rl inhibits aop.
- pnt inhibits br.

## Genes
- Egfr (122860326): LOW QUALITY PROTEIN: epidermal growth factor receptor [K04361; EC 2.7.10.1]
- drk (122857981): growth factor receptor-bound protein 2 [K04364]
- Sos (122858834): protein son of sevenless [K03099]
- 122858226: ras-like protein 1 [K07827]
- 122858231: GTPase HRas-like [K07827]
- 122858395: ras-like protein 1 [K07827]
- Raf (122860205): raf homolog serine/threonine-protein kinase Raf [K04365; EC 2.7.11.1]
- Dsor1 (122859778): dual specificity mitogen-activated protein kinase kinase dSOR1 [K04368; EC 2.7.12.2]
- rl (122857312): mitogen-activated protein kinase 1 [K04371; EC 2.7.11.24]
- aop (122855059): ets DNA-binding protein pokkuri isoform X1 [K03211]
- pnt (122857496): ETS-like protein pointed isoform X1 [K02678]
- br (122848244): broad-complex core protein isoforms 1/2/3/4/5-like isoform X1 [K02174]
- aos (122860314): protein giant-lens [K02104]
- N (122847727): neurogenic locus Notch protein isoform X1 [K02599]
- egh (122855520): beta-1,4-mannosyltransferase egh [K02359; EC 2.4.1.-]
- brn (122852204): beta-1,3-galactosyltransferase brn isoform X1 [K02175; EC 2.4.1.62, 2.4.1.-]
- orb (122855417): cytoplasmic polyadenylation element-binding protein 1 [K02602]
- orb2 (122859464): cytoplasmic polyadenylation element-binding protein 2-like isoform X1 [K02602]
- 122849836: piwi-like protein Ago3 [K02156]
- 122852801: piwi-like protein Siwi [K02156]
- 122853790: LOW QUALITY PROTEIN: piwi-like protein Siwi [K02156]
- 122856158: piwi-like protein Siwi [K02156]
- 122857804: piwi-like protein Siwi [K02156]
- 122861034: piwi-like protein Siwi [K02156]
- 122858222: RNA-binding protein squid-like [K03102]
- sqd (122859107): RNA-binding protein squid isoform X1 [K03102]
- 122861210: CUGBP Elav-like family member 2 isoform X1 [K02177]
- 122855114: formin-like isoform X1 [K02184]
- 122860002: formin-like isoform X1 [K02184]
- spir (122854671): protein spire [K02098]

The pathway described above: Dorso-ventral axis formation - Aphidius gifuensis
KEGG pathway agif04320
Class: Organismal Systems > Development and regeneration
